glycine biosynthesis

Organism: Catharanthus roseus
Source: CroseusCyc enzyme list, placed on PMN pathways by enzyme name (computationally predicted pathway/genome database)

Identifier: GLYSYN2-PWY
Pathway class: Glycine Biosynthesis
Linked pathways: L-threonine -> L-threonine biosynthesis; L-serine -> L-serine biosynthesis I
Evidence in the reference record: computational

Summary (from the reference record of this pathway):
In plants, glycine can be generated from at least three routes. One involves serine hydroxymethyltransferase. Serine hydroxymethyltransferase catalyzes a reversible reaction, the interconversion of serine and glycine. The reaction equilibrium slightly favors glycine production. In leaves, during photorespiration when the high concentration of glycine is produced, the reaction is driven towards serine biosynthesis. In roots and other non-photorespiratory tissues, the enzyme more likely contributes to glycine biosynthesis. The Arabidopsis genome has at least five predicted serine hydroxymethyltransferase genes. Two of them have mitochondrial targeting signals, and the other three don't have any organelle targeting signals and probably cytosolic[PMID 10806255]. However, their molecular functions and in vivo roles remain to be characterized. Another route of glycine biosynthesis is via threonine aldolase, which converts threonine to glycine and acetaldehyde. There are two genes in Arabidopsis encoding functional threonine aldolase. Knock-out mutants of THA1 have a 50-fold buildup of threonine and a 50% decrease of glycine content in seedlings. Knock-out mutants of THA2 is lethal. The THA2 mutant can be rescued by overproduction of threonine deaminase, another route of threonine degradation, indicating that over-accumulation of threonine rather than the decrease of glycine causes the lethal phenotype. It also indicates that glycine production via the threonine aldolase route is not essential in Arabidopsis[PMID 17172352]. Glycine can also be produced from glyoxylate by glyoxylate aminotransferase. There are at least two distinct types of glyoxylate aminotransferase activities in plants. One has primarily serine:glyoxylate aminotransferase activity, the other exhibits primarily glutamate:glyoxylate aminotransferase activity. In Arabidopsis, a single gene, AGT1, encodes the former enzyme, whereas two genes AOAT1 (GGAT1) and AOAT2 (GGAT2) are responsible for the later enzyme activity. Mutations of AGT1 or AOAT1 indicate that both genes are important for photorespiration in the peroxisome[PMID 11309139, 12631323].

Reaction steps:
1. L-glutamate + glyoxylate <=> 2-oxoglutarate + glycine (EC 2.6.1.4; GLYCINE-AMINOTRANSFERASE-RXN)
   enzyme: glycine transaminase, encoded by CRO_128474, CRO_136754
2. glyoxylate + L-serine <=> glycine + hydroxypyruvate (EC 2.6.1.45; SERINE-GLYOXYLATE-AMINOTRANSFERASE-RXN)
   enzyme: serine-glyoxylate aminotransferase, encoded by CRO_136754
3. L-threonine <=> glycine + acetaldehyde (EC 4.1.2.48, 4.1.2.5; THREONINE-ALDOLASE-RXN)
   enzyme: threonine aldolase, encoded by CRO_114522
4. L-serine + a tetrahydrofolate <=> glycine + a 5,10-methylenetetrahydrofolate + H2O (EC 2.1.2.1; GLYOHMETRANS-RXN)
   enzyme: 5,10-methylenetetrahydrofolate:glycine hydroxymethyltransferase, encoded by CRO_124005, CRO_121520, CRO_128834, CRO_113102, CRO_129876

Genes (8): CRO_128474, CRO_136754, CRO_114522, CRO_124005, CRO_121520, CRO_128834, CRO_113102, CRO_129876
